Solute transport > carrier-mediated transport > MFS superfamily > molybdate anion transporter (MOT2)
Triticum dicoccoides, MapMan bin assignment (PLAZA 5.0)

Identifier: 24.2.2.15
Parent bin: Solute transport > carrier-mediated transport > MFS superfamily

Genes assigned to this bin (5):
LOC119271884 LOC119331162 LOC119339862 TRIDC1BG033210 TRIDC3AG066440
